MapMan bin: RNA processing > organelle machinery > RNA modification > C-to-U RNA editing > PPR-type RNA editing factor activities > RNA editing factor (MEF11)
Species: Zea mays
Database: MapMan bin assignment (MapMan store resource 537)
Identifier: 16.6.2.2.4.9
Parent bin: RNA processing > organelle machinery > RNA modification > C-to-U RNA editing > PPR-type RNA editing factor activities

Genes assigned to this bin (1):
- Zm00001d007518
